Pentose phosphate pathway - Andreesenella acetica
KEGG pathway cace00030
Organism: Andreesenella acetica (Prokaryotes > Bacteria > Clostridia > Andreesenella)
Projected from a reference pathway through KEGG orthologs, so not all of it need apply to this organism.
Class: Metabolism > Carbohydrate metabolism

[Pentose phosphate pathway, non-oxidative phase, fructose-6P => ribose-5P (module M00007, complete in this genome)]
Step 1: D-Fructose 6-phosphate + D-Glyceraldehyde 3-phosphate <=> D-Erythrose 4-phosphate + D-Xylulose 5-phosphate (R01067, EC 2.2.1.1). Catalysed by transketolase: CACET_c33110, CACET_c33120.
Step 2: D-Erythrose 4-phosphate + D-Fructose 6-phosphate <=> Sedoheptulose 7-phosphate + D-Glyceraldehyde 3-phosphate. Sedoheptulose 7-phosphate + D-Glyceraldehyde 3-phosphate <=> D-Erythrose 4-phosphate + D-Fructose 6-phosphate (R08575, EC 2.2.1.2). Catalysed by transaldolase: CACET_c01890.
Step 3: Sedoheptulose 7-phosphate + D-Glyceraldehyde 3-phosphate <=> D-Ribose 5-phosphate + D-Xylulose 5-phosphate (R01641, EC 2.2.1.1). Catalysed by transketolase: CACET_c33110, CACET_c33120.
Step 4: D-Xylulose 5-phosphate <=> D-Ribulose 5-phosphate. D-Ribulose 5-phosphate <=> D-Xylulose 5-phosphate (R01529, EC 5.1.3.1). Catalysed by ribulose-phosphate 3-epimerase: rpe (CACET_c20820).
Step 5: D-Ribulose 5-phosphate <=> D-Ribose 5-phosphate. D-Ribose 5-phosphate <=> D-Ribulose 5-phosphate (R01056, EC 5.3.1.6). Catalysed by ribose 5-phosphate isomerase B: ripB (CACET_c02070).

[Pentose phosphate pathway (Pentose phosphate cycle) (module M00004, partly present)]
Step 1: beta-D-Glucose 6-phosphate => D-Glucono-1,5-lactone 6-phosphate. beta-D-Glucose 6-phosphate + NADP+ <=> D-Glucono-1,5-lactone 6-phosphate + NADPH + H+ (R02736, EC 1.1.1.363, 1.1.1.49). Catalysed by glucose-6-phosphate 1-dehydrogenase: zwf (CACET_c22320). Alternatively: beta-D-Glucose 6-phosphate + NAD+ <=> D-Glucono-1,5-lactone 6-phosphate + NADH + H+ (R10907, EC 1.1.1.363). Catalysed by glucose-6-phosphate 1-dehydrogenase: zwf.
Step 2: D-Glucono-1,5-lactone 6-phosphate => 6-Phospho-D-gluconate. Reaction R02035. No gene is listed for this step.
Step 3: 6-Phospho-D-gluconate => D-Ribulose 5-phosphate. 6-Phospho-D-gluconate + NADP+ <=> D-Ribulose 5-phosphate + CO2 + NADPH + H+ (R01528, EC 1.1.1.44). Catalysed by 6-phosphogluconate dehydrogenase: gndA (CACET_c22330). Alternatively: 6-Phospho-D-gluconate + NAD+ <=> D-Ribulose 5-phosphate + CO2 + NADH + H+ (R10221, EC 1.1.1.343). Catalysed by 6-phosphogluconate dehydrogenase: gndA.
Step 4: D-Ribulose 5-phosphate <=> D-Xylulose 5-phosphate. Reaction R01529 (rpe), as in step 4 of module M00007.
Step 5: From the product of step 3: D-Ribulose 5-phosphate <=> D-Ribose 5-phosphate. Reaction R01056 (ripB), as in step 5 of module M00007.
Step 6: D-Ribose 5-phosphate + D-Xylulose 5-phosphate <=> Sedoheptulose 7-phosphate + D-Glyceraldehyde 3-phosphate. Reaction R01641 (CACET_c33110, CACET_c33120), as in step 3 of module M00007.
Step 7: Sedoheptulose 7-phosphate + D-Glyceraldehyde 3-phosphate <=> D-Erythrose 4-phosphate + D-Fructose 6-phosphate. Reaction R08575 (CACET_c01890), as in step 2 of module M00007.
Step 8: D-Erythrose 4-phosphate + D-Xylulose 5-phosphate <=> D-Fructose 6-phosphate + D-Glyceraldehyde 3-phosphate. Reaction R01067 (CACET_c33110, CACET_c33120), as in step 1 of module M00007.
Step 9: D-Fructose 6-phosphate <=> alpha-D-Glucose 6-phosphate. alpha-D-Glucose 6-phosphate <=> D-Fructose 6-phosphate (R13199, EC 5.3.1.9). Catalysed by glucose-6-phosphate isomerase: pgi (CACET_c07540).
Step 10: alpha-D-Glucose 6-phosphate <=> beta-D-Glucose 6-phosphate (R02739, EC 5.3.1.9). Catalysed by glucose-6-phosphate isomerase: pgi.

[Formaldehyde assimilation, ribulose monophosphate pathway (module M00345, partly present)]
Step 1: D-Ribulose 5-phosphate + Formaldehyde <=> D-arabino-Hex-3-ulose 6-phosphate. Reaction R05338. No gene is listed for this step.
Step 2: D-arabino-Hex-3-ulose 6-phosphate <=> D-Fructose 6-phosphate. Reaction R05339. No gene is listed for this step.
Step 3: D-Fructose 6-phosphate => D-Fructose 1,6-bisphosphate. ATP + D-Fructose 6-phosphate <=> ADP + D-Fructose 1,6-bisphosphate (R00756, EC 2.7.1.11). Catalysed by 6-phosphofructokinase 1: pfkA (CACET_c32330).
Step 4: D-Fructose 1,6-bisphosphate <=> D-Glyceraldehyde 3-phosphate. D-Fructose 1,6-bisphosphate <=> Glycerone phosphate + D-Glyceraldehyde 3-phosphate (R01068, EC 4.1.2.13). Catalysed by fructose-bisphosphate aldolase, class II: fba (CACET_c28090).

[Further reactions]
- 2-Dehydro-3-deoxy-6-phospho-D-gluconate <=> D-Glyceraldehyde 3-phosphate + Pyruvate (R05605, EC 4.1.2.14). Catalysed by 2-dehydro-3-deoxyphosphogluconate aldolase / (4S)-4-hydroxy-2-oxoglutarate aldolase: kdgA (CACET_c06440).
- D-Ribose 5-phosphate <=> 5-Phospho-alpha-D-ribose 1-diphosphate. ATP + D-Ribose 5-phosphate <=> AMP + 5-Phospho-alpha-D-ribose 1-diphosphate (R01049, EC 2.7.6.1). Catalysed by ribose-phosphate pyrophosphokinase: ribP (CACET_c01050).
- D-Glyceraldehyde => D-Glycerate. D-Glyceraldehyde + H2O + Oxidized ferredoxin <=> D-Glycerate + H+ + Reduced ferredoxin (R08571, EC 1.2.7.5). Catalysed by aldehyde:ferredoxin oxidoreductase: aor1 (CACET_c07960), aor2 (CACET_c29650), aor3 (CACET_c29960), aor4 (CACET_c37470), aor5 (CACET_c38030).
- 2-Dehydro-3-deoxy-D-gluconate => 2-Dehydro-3-deoxy-6-phospho-D-gluconate. ATP + 2-Dehydro-3-deoxy-D-gluconate <=> ADP + 2-Dehydro-3-deoxy-6-phospho-D-gluconate (R01541, EC 2.7.1.45). Catalysed by 2-dehydro-3-deoxygluconokinase: kdgK1 (CACET_c06450), kdgK2 (CACET_c06460).
- D-Fructose 1,6-bisphosphate => D-Fructose 6-phosphate. D-Fructose 1,6-bisphosphate + H2O <=> D-Fructose 6-phosphate + Orthophosphate (R00762, EC 3.1.3.11). Catalysed by fructose-1,6-bisphosphatase II: glpX1 (CACET_c01900), glpX2 (CACET_c01910).
- alpha-D-Glucose 6-phosphate <=> beta-D-Fructose 6-phosphate (R02740, EC 5.3.1.9). Catalysed by glucose-6-phosphate isomerase: pgi.
- D-Glycerate => 2-Phospho-D-glycerate. D-Glycerate + ATP <=> 2-Phospho-D-glycerate + ADP (R08572, EC 2.7.1.165). Catalysed by glycerate 2-kinase: ttuD (CACET_c11470), gck (CACET_c28990).
- D-Ribose <=> D-Ribose 5-phosphate. ATP + D-Ribose <=> ADP + D-Ribose 5-phosphate (R01051, EC 2.7.1.15). Catalysed by ribokinase: rbsK (CACET_c13540).
- alpha-D-Ribose 1-phosphate <=> D-Ribose 5-phosphate (R01057, EC 5.4.2.2, 5.4.2.7). Catalysed by phosphoglucomutase: pgcA (CACET_c02390); phosphopentomutase: deoB (CACET_c18740).
- 2-Deoxy-D-ribose 1-phosphate <=> 2-Deoxy-D-ribose 5-phosphate (R02749, EC 5.4.2.7). Catalysed by phosphopentomutase: deoB.
- 2-Deoxy-D-ribose 5-phosphate <=> D-Glyceraldehyde 3-phosphate. 2-Deoxy-D-ribose 5-phosphate <=> D-Glyceraldehyde 3-phosphate + Acetaldehyde (R01066, EC 4.1.2.4). Catalysed by deoxyribose-phosphate aldolase: deoC (CACET_c02370).
- Deoxyribose <=> 2-Deoxy-D-ribose 5-phosphate. 2-Deoxy-D-ribose 5-phosphate + ADP <=> Deoxyribose + ATP (R02750, EC 2.7.1.15). Catalysed by ribokinase: rbsK.

[Modules complete in this genome]
- Glucuronate degradation, glucuronate => pyruvate + glyceraldehyde-3P (M00061)
- PRPP biosynthesis, ribose-5P => PRPP (M00005)
- Pentose phosphate pathway, non-oxidative phase, fructose-6P => ribose-5P (M00007)
